MapMan bin: RNA biosynthesis > transcriptional regulation > C2C2 transcription factor superfamily > transcription factor (YABBY)
Species: Acer truncatum
Database: MapMan bin assignment (PLAZA 5.0)
Identifier: 15.5.1.4
Parent bin: RNA biosynthesis > transcriptional regulation > C2C2 transcription factor superfamily

Genes assigned to this bin (6):
Atru.chr11.1594, Atru.chr11.2062, Atru.chr3.3073, Atru.chr5.269, Atru.chr7.1132, Atru.chr9.1387
